Organism: Natranaerobius trueperi. Proteins placed by automatic annotation (unreviewed entries).

Sub-pathway: D-glyceraldehyde 3-phosphate and acetaldehyde from 2-deoxy-alpha-D-ribose 1-phosphate
Step 2 of 2: deoxyribose-phosphate aldolase (EC 4.1.2.4). Genes: deoC (CDO51_11465, A0A226BVD1)
  2-deoxy-D-ribose 5-phosphate = D-glyceraldehyde 3-phosphate + acetaldehyde [RHEA:12821]

Pathway: 2-deoxy-D-ribose 1-phosphate degradation (carbohydrate degradation) in Natranaerobius trueperi.
